Organism: Salinihabitans flavidus. Proteins placed by automatic annotation (unreviewed entries).

Member: molybdopterin synthase (EC 2.8.1.12). Genes: SAMN04490248_11212 (A0A1H8SF51)
  2 [molybdopterin-synthase sulfur-carrier protein]-C-terminal-Gly-aminoethanethioate + cyclic pyranopterin phosphate + H2O = molybdopterin + 2 [molybdopterin-synthase sulfur-carrier protein]-C-terminal Gly-Gly + 2 H(+) [RHEA:26333]
Member: molybdopterin molybdotransferase (EC 2.10.1.1). Genes: SAMN04490248_11382 (A0A1H8SX95), SAMN04490248_11727 (A0A1H8TW46)
  adenylyl-molybdopterin + molybdate = Mo-molybdopterin + AMP + H(+) [RHEA:35047]
Member: GTP 3',8-cyclase (EC 4.1.99.22). Genes: moaA (SAMN04490248_10582, A0A1H8PPM7)
  GTP + AH2 + S-adenosyl-L-methionine = (8S)-3',8-cyclo-7,8-dihydroguanosine 5'-triphosphate + 5'-deoxyadenosine + L-methionine + A + H(+) [RHEA:49576]
Member: cyclic pyranopterin monophosphate synthase (EC 4.6.1.17). Genes: moaC (SAMN04490248_11726, A0A1H8TVZ5)
  (8S)-3',8-cyclo-7,8-dihydroguanosine 5'-triphosphate = cyclic pyranopterin phosphate + diphosphate [RHEA:49580]
Other members. Genes: SAMN04490248_11139 (A0A1H8S962), SAMN04490248_11949 (A0A1H8UDC8)

Pathway: molybdopterin biosynthesis (cofactor biosynthesis) in Salinihabitans flavidus.
